Organism: Oryza sativa Japonica Group
Source: MapMan bin assignment (MapMan store resource 541)

Genes assigned to this bin (2):
- LOC4328107 (choline/ethanolaminephosphotransferase 1)
- LOC4340428 (choline/ethanolaminephosphotransferase 1)

MapMan bin: Lipid metabolism > glycerolipid metabolism > phosphatidylcholine biosynthesis > aminoalcohol phosphotransferase
Identifier: 5.2.5.4
Parent bin: Lipid metabolism > glycerolipid metabolism > phosphatidylcholine biosynthesis
